Pathway: HIF-1 signaling pathway - Trichechus manatus latirostris (Florida manatee)
KEGG pathway tmu04066
Organism: Trichechus manatus latirostris (Florida manatee) (Eukaryotes > Animals > Mammals > other Eutheria)
The steps and any description are KEGG's general ones. This genome's genes are matched to them by orthology.
Class: Environmental Information Processing > Signal transduction

Hypoxia-inducible factor 1 (HIF-1) is a transcription factor that functions as a master regulator of oxygen homeostasis. It consists of two subunits: an inducibly-expressed HIF-1alpha subunit and a constitutively-expressed HIF-1beta subunit. Under normoxia, HIF-1 alpha undergoes hydroxylation at specific prolyl residues which leads to an immediate ubiquitination and subsequent proteasomal degradation of the subunit. In contrast, under hypoxia, HIF-1 alpha subunit becomes stable and interacts with coactivators such as p300/CBP to modulate its transcriptional activity. Eventually, HIF-1 acts as a master regulator of numerous hypoxia-inducible genes under hypoxic conditions. The target genes of HIF-1 encode proteins that increase O2 delivery and mediate adaptive responses to O2 deprivation. Despite its name, HIF-1 is induced not only in response to reduced oxygen availability but also by other stimulants, such as nitric oxide, or various growth factors.

[Interactions and regulation (reference wiring, genes placed by orthology)]
- IL6 activates IL6R.
- IL6R indirectly activates STAT3.
- STAT3 induces expression of HIF1A.
- IFNG activates IFNGR1/IFNGR2.
- IFNGR1/IFNGR2 indirectly activates RELA/NFKB1.
- RELA/NFKB1 induces expression of HIF1A.
- INS/EGF/IGF1 activates INSR group (INSR, EGFR, ERBB2, 101355333 [IGF1R]).
- INSR group indirectly activates MAP2K1/MAP2K2 and PIK3CB group (PIK3CB, PIK3CA, PIK3CD, PIK3R3, PIK3R2, PIK3R1).
- MAP2K1/MAP2K2 activates MAPK3/MAPK1.
- MAPK3/MAPK1 activates MKNK1/MKNK2.
- MAPK3/MAPK1 inhibits EIF4EBP1.
- MKNK1/MKNK2 activates EIF4E1B/EIF4E2/EIF4E.
- EIF4EBP1 inhibits EIF4E1B/EIF4E2/EIF4E.
- PIK3CB group activates AKT1/AKT2/AKT3.
- AKT1/AKT2/AKT3 indirectly activates MTOR.
- MTOR activates RPS6KB2/RPS6KB1.
- MTOR inhibits EIF4EBP1.
- RPS6KB2/RPS6KB1 activates RPS6.
- Lipopolysaccharide activates TLR4.
- TLR4 indirectly activates RELA/NFKB1.
- The complex of VHL + RBX1 + ELOB + ELOC inhibits HIF1A by ubiquitination.
- Nitric oxide inhibits EGLN3/EGLN2/EGLN1.
- EGLN3/EGLN2/EGLN1 activates HIF1A.
- Oxygen activates EGLN3/EGLN2/EGLN1.
- Fe2+ activates EGLN3/EGLN2/EGLN1.
- The complex of ARNT + CREBBP/EP300 + HIF1A induces expression of TIMP1, LTBR, EPO, 101362044 [TF]/101340471 [TF], TFRC, VEGFA, FLT1, EGF, SERPINE1, ANGPT1/ANGPT2/ANGPT4, TEK, EDN1, NOS2, NOS3, HMOX1, NPPA, SLC2A1, PDK1, HK2 group (HK2, HK3, HK1, HKDC1), PFKL/PFKP/PFKM, GAPDH, ALDOC/ALDOA/ALDOB, PGK1/PGK2, PFKFB3, LDHA group (LDHA, LDHC, LDHAL6A, LDHB), BCL2, CDKN1A/CDKN1B and ENO1/ENO3/ENO2.
- Ascorbate activates EGLN3/EGLN2/EGLN1.
- 2-Oxoglutarate activates EGLN3/EGLN2/EGLN1.
- CYBB activates Superoxide.
- Superoxide activates PLCG1/PLCG2.
- PLCG1/PLCG2 activates Diacylglycerol and D-myo-Inositol 1,4,5-trisphosphate.
- Diacylglycerol activates PRKCA/PRKCB/PRKCG.
- PRKCA/PRKCB/PRKCG activates MTOR.
- PRKCA/PRKCB/PRKCG inhibits EGLN3/EGLN2/EGLN1.
- Calcium cation activates CAMK2A group (CAMK2A, CAMK2D, CAMK2B, CAMK2G).
- CAMK2A group activates CREBBP/EP300.
- PDK1 inhibits PDHA2/PDHA1/PDHB by phosphorylation.

[Genes]
- IL6 (101351590): interleukin-6 [K05405]
- IL6R (101356003): interleukin-6 receptor subunit alpha isoform X1 [K05055]
- STAT3 (101342651): signal transducer and activator of transcription 3 isoform X3 [K04692]
- TLR4 (101353470): toll-like receptor 4 [K10160]
- IFNG (101346429): interferon gamma [K04687]
- IFNGR1 (101345582): interferon gamma receptor 1 isoform X1 [K05132]
- IFNGR2 (101361970): interferon gamma receptor 2 [K05133]
- RELA (101361706): transcription factor p65 [K04735]
- NFKB1 (101351866): nuclear factor NF-kappa-B p105 subunit isoform X1 [K02580]
- INS (101346705): insulin [K04526]
- EGF (101355971): epidermal growth factor [K04357]
- IGF1 (101361934): insulin-like growth factor 1 [K05459]
- INSR (101360415): insulin receptor [K04527; EC 2.7.10.1]
- EGFR (101356822): epidermal growth factor receptor [K04361; EC 2.7.10.1]
- 101355333: insulin-like growth factor 1 receptor [K05087; EC 2.7.10.1]
- ERBB2 (101354844): receptor tyrosine-protein kinase erbB-2 [K05083; EC 2.7.10.1]
- MAP2K1 (101343332): mitogen-activated protein kinase kinase 1 [K04368; EC 2.7.12.2]
- MAP2K2 (101341078): mitogen-activated protein kinase kinase 2 [K04369; EC 2.7.12.2]
- MAPK3 (101340589): mitogen-activated protein kinase 1/3 [K04371; EC 2.7.11.24]
- MAPK1 (101358526): mitogen-activated protein kinase 1/3 [K04371; EC 2.7.11.24]
- MKNK1 (101352604): MAP kinase-interacting serine/threonine-protein kinase 1 isoform X4 [K04372; EC 2.7.11.1]
- MKNK2 (101351154): MAP kinase-interacting serine/threonine-protein kinase 2 [K04372; EC 2.7.11.1]
- PIK3CB (101358678): phosphatidylinositol 4,5-bisphosphate 3-kinase catalytic subunit beta isoform isoform X1 [K00922; EC 2.7.1.153]
- PIK3CA (101346849): phosphatidylinositol 4,5-bisphosphate 3-kinase catalytic subunit alpha isoform isoform X1 [K00922; EC 2.7.1.153]
- PIK3CD (101359658): phosphatidylinositol 4,5-bisphosphate 3-kinase catalytic subunit delta isoform isoform X2 [K00922; EC 2.7.1.153]
- PIK3R3 (101351035): phosphatidylinositol 3-kinase regulatory subunit gamma [K02649]
- PIK3R2 (101343804): phosphatidylinositol 3-kinase regulatory subunit beta [K02649]
- PIK3R1 (101347746): phosphatidylinositol 3-kinase regulatory subunit alpha isoform X1 [K02649]
- AKT1 (101360493): RAC serine/threonine-protein kinase [K04456; EC 2.7.11.1]
- AKT2 (101356099): RAC serine/threonine-protein kinase [K04456; EC 2.7.11.1]
- AKT3 (101350197): RAC serine/threonine-protein kinase [K04456; EC 2.7.11.1]
- MTOR (101343808): serine/threonine-protein kinase mTOR [K07203; EC 2.7.11.1]
- EIF4EBP1 (101361891): eukaryotic translation initiation factor 4E-binding protein 1 [K07205]
- EIF4E1B (101357351): eukaryotic translation initiation factor 4E type 1B [K03259]
- EIF4E2 (101352426): eukaryotic translation initiation factor 4E type 2 isoform X1 [K03259]
- EIF4E (101351130): eukaryotic translation initiation factor 4E [K03259]
- RPS6KB2 (101343535): ribosomal protein S6 kinase beta [K04688; EC 2.7.11.1]
- RPS6KB1 (101354510): ribosomal protein S6 kinase beta [K04688; EC 2.7.11.1]
- RPS6 (101348417): 40S ribosomal protein S6 [K02991]
- HIF1A (101347136): hypoxia-inducible factor 1-alpha isoform X1 [K08268]
- VHL (101352062): von Hippel-Lindau disease tumor suppressor isoform X1 [K03871]
- RBX1 (101349359): E3 ubiquitin-protein ligase RBX1 isoform X1 [K03868; EC 2.3.2.32]
- ELOC (101358566): elongin-C [K03872]
- ELOB (101360743): elongin-B [K03873]
- CUL2 (101355736): cullin-2 isoform X1 [K03870]
- EGLN3 (101359457): egl nine homolog 3 [K09592; EC 1.14.11.29]
- EGLN2 (101351991): egl nine homolog 2 [K09592; EC 1.14.11.29]
- EGLN1 (101361248): egl nine homolog 1 isoform X1 [K09592; EC 1.14.11.29]
- ARNT (101340519): aryl hydrocarbon receptor nuclear translocator [K09097]
- CREBBP (101344282): CREB-binding protein [K04498; EC 2.3.1.48]
- EP300 (101349614): histone acetyltransferase p300 [K04498; EC 2.3.1.48]
- CYBB (101344219): cytochrome b-245 heavy chain isoform X1 [K21421; EC 1.-.-.-]
- PLCG1 (101359597): 1-phosphatidylinositol 4,5-bisphosphate phosphodiesterase gamma-1 isoform X2 [K01116; EC 3.1.4.11]
- PLCG2 (101346393): 1-phosphatidylinositol 4,5-bisphosphate phosphodiesterase gamma-2 isoform X1 [K05859; EC 3.1.4.11]
- PRKCA (101348250): protein kinase C alpha type isoform X2 [K02677; EC 2.7.11.13]
- PRKCB (101356454): classical protein kinase C beta type [K19662; EC 2.7.11.13]
- PRKCG (101351254): classical protein kinase C gamma type [K19663; EC 2.7.11.13]
- CAMK2A (101359224): calcium/calmodulin-dependent protein kinase (CaM kinase) II [K04515; EC 2.7.11.17]
- CAMK2D (101353435): calcium/calmodulin-dependent protein kinase (CaM kinase) II [K04515; EC 2.7.11.17]
- CAMK2B (101353082): calcium/calmodulin-dependent protein kinase (CaM kinase) II [K04515; EC 2.7.11.17]
- CAMK2G (101361961): calcium/calmodulin-dependent protein kinase (CaM kinase) II [K04515; EC 2.7.11.17]
- TIMP1 (101353813): metalloproteinase inhibitor 1 [K16451]
- LTBR (101350096): tumor necrosis factor receptor superfamily member 3 [K03159]
- EPO (101346088): erythropoietin isoform X1 [K05437]
- 101362044: LOW QUALITY PROTEIN: serotransferrin [K14736]
- 101340471: serotransferrin [K14736]
- TFRC (101357703): transferrin receptor protein 1 isoform X1 [K06503]
- VEGFA (101341920): vascular endothelial growth factor A [K05448]
- FLT1 (101352737): vascular endothelial growth factor receptor 1 [K05096; EC 2.7.10.1]
- SERPINE1 (101348466): plasminogen activator inhibitor 1 [K03982]
- ANGPT1 (101344008): angiopoietin-1 isoform X1 [K05465]
- ANGPT2 (101341636): angiopoietin-2 [K05466]
- ANGPT4 (101342215): angiopoietin-4 [K05467]
- TEK (101351895): angiopoietin-1 receptor isoform X1 [K05121; EC 2.7.10.1]
- EDN1 (101349561): endothelin-1 [K16366]
- NOS2 (101356579): nitric oxide synthase, inducible [K13241; EC 1.14.13.39]
- NOS3 (101356953): nitric oxide synthase, endothelial isoform X1 [K13242; EC 1.14.13.39]
- HMOX1 (101351050): heme oxygenase 1 [K00510; EC 1.14.14.18]
- NPPA (101359460): natriuretic peptides A [K12334]
- SLC2A1 (101346113): solute carrier family 2, facilitated glucose transporter member 1 [K07299]
- PDK1 (101341826): pyruvate dehydrogenase (acetyl-transferring) kinase isozyme 1, mitochondrial [K12077; EC 2.7.11.2]
- HK2 (101342288): hexokinase-2 isoform X1 [K00844; EC 2.7.1.1]
- HK3 (101357104): hexokinase-3 [K00844; EC 2.7.1.1]
- HK1 (101358528): hexokinase-1 isoform X2 [K00844; EC 2.7.1.1]
- HKDC1 (101358789): putative hexokinase HKDC1 isoform X1 [K00844; EC 2.7.1.1]
- PFKL (101345312): ATP-dependent 6-phosphofructokinase, liver type [K00850; EC 2.7.1.11]
- PFKP (101352081): ATP-dependent 6-phosphofructokinase, platelet type [K00850; EC 2.7.1.11]
- PFKM (101342778): ATP-dependent 6-phosphofructokinase, muscle type [K00850; EC 2.7.1.11]
- GAPDH (101350847): glyceraldehyde-3-phosphate dehydrogenase [K00134; EC 1.2.1.12]
- ALDOC (101359839): fructose-bisphosphate aldolase C [K01623; EC 4.1.2.13]
- ALDOA (101341945): fructose-bisphosphate aldolase A isoform X2 [K01623; EC 4.1.2.13]
- ALDOB (101356102): fructose-bisphosphate aldolase B [K01623; EC 4.1.2.13]
- ENO1 (101358342): alpha-enolase [K01689; EC 4.2.1.11]
- ENO3 (101346571): beta-enolase [K01689; EC 4.2.1.11]
- ENO2 (101356999): gamma-enolase [K01689; EC 4.2.1.11]
- PGK1 (101346918): phosphoglycerate kinase 1 [K00927; EC 2.7.2.3]
- PGK2 (101357256): phosphoglycerate kinase 2 [K00927; EC 2.7.2.3]
- PFKFB3 (101356475): 6-phosphofructo-2-kinase/fructose-2, 6-bisphosphatase 3 isoform X2 [K01103; EC 2.7.1.105, 3.1.3.46]
- LDHA (101361915): L-lactate dehydrogenase A chain isoform X2 [K00016; EC 1.1.1.27]
- LDHC (101340675): L-lactate dehydrogenase C chain isoform X1 [K00016; EC 1.1.1.27]
- LDHAL6A (101340938): L-lactate dehydrogenase A-like 6A [K00016; EC 1.1.1.27]
- LDHB (101358031): L-lactate dehydrogenase B chain [K00016; EC 1.1.1.27]
- BCL2 (101347007): apoptosis regulator Bcl-2 isoform X1 [K02161]
- CDKN1A (101342008): cyclin-dependent kinase inhibitor 1A [K06625]
- CDKN1B (101360273): cyclin-dependent kinase inhibitor 1B [K06624]
- PDHA2 (101343462): pyruvate dehydrogenase E1 component subunit alpha, testis-specific form, mitochondrial isoform X1 [K00161; EC 1.2.4.1]
- PDHA1 (101351614): pyruvate dehydrogenase E1 component subunit alpha, somatic form, mitochondrial [K00161; EC 1.2.4.1]
- PDHB (101341695): pyruvate dehydrogenase E1 component subunit beta, mitochondrial isoform X1 [K00162; EC 1.2.4.1]

[Compounds on the reference map, across all species]
ATP; Oxygen; Pyruvate; Acetyl-CoA; 2-Oxoglutarate; D-Glucose; Ascorbate; Calcium cation; Diacylglycerol; (S)-Lactate; Lipopolysaccharide; Nitric oxide; Superoxide; D-myo-Inositol 1,4,5-trisphosphate; Fe2+

[Related pathways]
- Citrate cycle (TCA cycle); MAPK signaling pathway; Calcium signaling pathway; Ubiquitin mediated proteolysis; mTOR signaling pathway; PI3K-Akt signaling pathway; VEGF signaling pathway
